Pathway: RNA polymerase - Mycoplasma crocodyli
KEGG pathway mcd03020
Organism: Mycoplasma crocodyli (Prokaryotes > Bacteria > Mycoplasmatota > Mycoplasma)
Projected from a reference pathway through KEGG orthologs, so not all of it need apply to this organism.
Class: Genetic Information Processing > Transcription

[Genes]
rpoB (MCRO_0331): DNA-directed RNA polymerase, beta subunit [K03043; EC 2.7.7.6]
rpoA (MCRO_0156): DNA-directed RNA polymerase, alpha subunit [K03040; EC 2.7.7.6]
